Tyrosine metabolism - Pseudomonas fitomaticsae
KEGG pathway pfit00350
Organism: Pseudomonas fitomaticsae (Prokaryotes > Bacteria > other Gammaproteobacteria > Pseudomonas)
Derived from the reference map by orthology, which does not show that the pathway is active here.
Class: Metabolism > Amino acid metabolism

[Tyrosine degradation, tyrosine => homogentisate (module M00044, complete in this genome)]
1. L-Tyrosine <=> 3-(4-Hydroxyphenyl)pyruvate. L-Tyrosine + 2-Oxoglutarate <=> 3-(4-Hydroxyphenyl)pyruvate + L-Glutamate (R00734, EC 2.6.1.1, 2.6.1.57, 2.6.1.9). Catalysed by aspartate aminotransferase: KJY40_08840; histidinol-phosphate aminotransferase: KJY40_05510, KJY40_21030; aromatic-amino-acid transaminase: KJY40_10750.
2. 3-(4-Hydroxyphenyl)pyruvate => Homogentisate. 3-(4-Hydroxyphenyl)pyruvate + Oxygen <=> Homogentisate + CO2 (R02521, EC 1.13.11.27). Catalysed by 4-hydroxyphenylpyruvate dioxygenase: hppD (KJY40_15850).
3. Homogentisate => 4-Maleylacetoacetate. Homogentisate + Oxygen <=> 4-Maleylacetoacetate (R02519, EC 1.13.11.5). Catalysed by homogentisate 1,2-dioxygenase: hmgA (KJY40_05690).
4. 4-Maleylacetoacetate <=> 4-Fumarylacetoacetate (R03181, EC 5.2.1.2). Catalysed by maleylacetoacetate isomerase: maiA (KJY40_05700).
5. 4-Fumarylacetoacetate => Acetoacetate + Fumarate. Acetoacetate + Fumarate <=> 4-Fumarylacetoacetate + H2O (R01364, EC 3.7.1.2). Catalysed by fumarylacetoacetase: fahA (KJY40_05695).

[Further reactions]
* 5-Carboxymethyl-2-hydroxymuconate <=> 5-Carboxy-2-oxohept-3-enedioate (R04379, EC 5.3.3.10). Catalysed by 5-carboxymethyl-2-hydroxymuconate isomerase: KJY40_08090.
* L-Tyrosine => 3,4-Dihydroxy-L-phenylalanine. L-Tyrosine + Oxygen <=> 3,4-Dihydroxy-L-phenylalanine + H2O (R00731, EC 1.14.18.1). Catalysed by tyrosinase: KJY40_18035.
* 3,4-Dihydroxyphenylacetaldehyde => 3,4-Dihydroxyphenylacetate. 3,4-Dihydroxyphenylacetaldehyde + NAD+ + H2O <=> 3,4-Dihydroxyphenylacetate + NADH + H+ (R03300, EC 1.2.1.39). Catalysed by phenylacetaldehyde dehydrogenase: KJY40_20080.
* 5,6-Dihydroxyindole => Indole-5,6-quinone. 2 5,6-Dihydroxyindole + Oxygen <=> 2 Indole-5,6-quinone + 2 H2O (R04884, EC 1.14.18.1). Catalysed by tyrosinase: KJY40_18035.
* Tyramine => 4-Hydroxyphenylacetaldehyde. Tyramine + H2O + Oxygen <=> 4-Hydroxyphenylacetaldehyde + Ammonia + Hydrogen peroxide (R02382, EC 1.4.3.4). Catalysed by monoamine oxidase: KJY40_28370.
* 4-Hydroxyphenylacetaldehyde <=> 4-Hydroxyphenylacetate. 4-Hydroxyphenylacetaldehyde + NAD+ + H2O <=> 4-Hydroxyphenylacetate + NADH + H+ (R02695, EC 1.2.1.39). Catalysed by phenylacetaldehyde dehydrogenase: KJY40_20080.
* L-Tyrosine => Dopaquinone. 3,4-Dihydroxy-L-phenylalanine + L-Tyrosine + Oxygen <=> Dopaquinone + 3,4-Dihydroxy-L-phenylalanine + H2O (R02078, EC 1.14.18.1). Catalysed by tyrosinase: KJY40_18035.
* Succinate semialdehyde => Succinate. Succinate semialdehyde + NAD+ + H2O <=> Succinate + NADH + H+ (R00713, EC 1.2.1.16). Catalysed by succinate-semialdehyde dehydrogenase / glutarate-semialdehyde dehydrogenase: gabD (KJY40_01930), KJY40_17205.
* Succinate semialdehyde => Succinate. Succinate semialdehyde + NADP+ + H2O <=> Succinate + NADPH + H+ (R00714, EC 1.2.1.16, 1.2.1.79). Catalysed by succinate-semialdehyde dehydrogenase / glutarate-semialdehyde dehydrogenase: gabD, KJY40_17205.
* Dopamine => 3,4-Dihydroxyphenylacetaldehyde. Dopamine + H2O + Oxygen <=> 3,4-Dihydroxyphenylacetaldehyde + Ammonia + Hydrogen peroxide (R04300, EC 1.4.3.4). Catalysed by monoamine oxidase: KJY40_28370.
* 3-Methoxytyramine => 3-Methoxy-4-hydroxyphenylacetaldehyde. 3-Methoxytyramine + H2O + Oxygen <=> 3-Methoxy-4-hydroxyphenylacetaldehyde + Hydrogen peroxide + Ammonia (R04890, EC 1.4.3.4). Catalysed by monoamine oxidase: KJY40_28370.
* L-Noradrenaline => 3,4-Dihydroxymandelaldehyde. L-Noradrenaline + H2O + Oxygen <=> 3,4-Dihydroxymandelaldehyde + Ammonia + Hydrogen peroxide (R02532, EC 1.4.3.4). Catalysed by monoamine oxidase: KJY40_28370.
* L-Normetanephrine => 3-Methoxy-4-hydroxyphenylglycolaldehyde. L-Normetanephrine + H2O + Oxygen <=> 3-Methoxy-4-hydroxyphenylglycolaldehyde + Ammonia + Hydrogen peroxide (R04893, EC 1.4.3.4). Catalysed by monoamine oxidase: KJY40_28370.
* L-Adrenaline => 3,4-Dihydroxymandelaldehyde. L-Adrenaline + H2O + Oxygen <=> 3,4-Dihydroxymandelaldehyde + Methylamine + Hydrogen peroxide (R02919, EC 1.4.3.4). Catalysed by monoamine oxidase: KJY40_28370.
* L-Metanephrine => 3-Methoxy-4-hydroxyphenylglycolaldehyde. L-Metanephrine + H2O + Oxygen <=> 3-Methoxy-4-hydroxyphenylglycolaldehyde + Hydrogen peroxide + Methylamine (R04894, EC 1.4.3.4). Catalysed by monoamine oxidase: KJY40_28370.
* 3,4-Dihydroxyphenylethyleneglycol <=> 3,4-Dihydroxymandelaldehyde. 3,4-Dihydroxyphenylethyleneglycol + NAD+ <=> 3,4-Dihydroxymandelaldehyde + NADH + H+ (R04880, EC 1.1.1.1). Catalysed by S-(hydroxymethyl)glutathione dehydrogenase / alcohol dehydrogenase: KJY40_06805; alcohol dehydrogenase: yiaY (KJY40_07710).

[Modules complete in this genome]
* Tyrosine degradation, tyrosine => homogentisate (M00044)
